Pathway: Acarbose and validamycin biosynthesis - Noviherbaspirillum sp. UKPF54
KEGG pathway nok00525
Organism: Noviherbaspirillum sp. UKPF54 (Prokaryotes > Bacteria > Betaproteobacteria > Noviherbaspirillum)
Projected from a reference pathway through KEGG orthologs, so not all of it need apply to this organism.
Class: Metabolism > Biosynthesis of other secondary metabolites

Reactions:
D-Glucose 1-phosphate => dTDP-glucose. dTTP + D-Glucose 1-phosphate <=> Diphosphate + dTDP-glucose (R02328, EC 2.7.7.24). Catalysed by glucose-1-phosphate thymidylyltransferase: rfbA (FAY22_13395).
dTDP-glucose => dTDP-4-oxo-6-deoxy-D-glucose. dTDP-glucose <=> dTDP-4-oxo-6-deoxy-D-glucose + H2O (R06513, EC 4.2.1.46). Catalysed by dTDP-glucose 4,6-dehydratase: rfbB (FAY22_13405).
